Methionine Metabolism in Oenococcus oeni PSU 1
Subsystem of EMBL GEMs Oenococcus oeni PSU 1, a genome-scale metabolic model of Oenococcus oeni PSU 1. It holds 21 reactions and 9 genes.
The model file names no subsystems; reactions are grouped by the subsystem or pathway that their identifiers have in BiGG, VMH, KEGG or MetaCyc, so a group may be only a fragment of its pathway.

1. Homoserine O trans acetylase (HSERTA), EC 2.3.1.31
   Acetyl-CoA + L-Homoserine <-> Coenzyme A + O Acetyl L homoserine  (cytosol)
   Genes: J3U91_RS06545 [WP_002818647_1] or WP_011677388.1

2. O acetylhomoserine  thiol  lyase (AHSERL2), EC 2.5.1.49
   Hydrogen sulfide + O Acetyl L homoserine -> Acetate + H+ + L-Homocysteine  (cytosol)
   Genes: WP_002816880.1 or WP_011677388.1

3. Adenosylhomocysteinase (AHCi), EC 3.3.1.1
   S-Adenosyl-L-homocysteine + H2O <-> Adenosine + L-Homocysteine  (cytosol)

4. Homocysteine S-methyltransferase (HCYSMT), EC 2.1.1.10
   S-Adenosyl-L-methionine + L-Homocysteine -> S-Adenosyl-L-homocysteine + H+ + L-Methionine  (cytosol)

5. S-adenosylhomocysteine nucleosidase (AHCYSNS), EC 3.2.2.9
   S-Adenosyl-L-homocysteine + H2O -> Adenine + S-Ribosyl-L-homocysteine  (cytosol)
   Genes: J3U91_RS04805 [WP_002817162_1]

6. S-ribosylhomocysteine cleavage enzyme (RHCCE), EC 4.4.1.21
   S-Ribosyl-L-homocysteine -> 4,5-dihydroxy-2,3-pentanedione + L-Homocysteine  (cytosol)
   Genes: J3U91_RS08120 [WP_002817632_1]

7. 4,5-dihydroxy-2,3-pentanedione cyclization (spontaneous) (DHPTDCs2)
   4,5-dihydroxy-2,3-pentanedione -> (2R,4S)-2-methyl-2,4-dihydroxydihydrofuran-3-one  (cytosol)
   Genes: none (spontaneous)

8. (2R,4S)-2-methyl-2,3,3,4-tetrahydroxytetrahydrofuran synthesis (spontaneous) (MTHTHFSs)
   H2O + (2R,4S)-2-methyl-2,4-dihydroxydihydrofuran-3-one -> (2R,4S)-2-methyl-2,3,3,4-tetrahydroxytetrahydrofuran  (cytosol)
   Genes: none (spontaneous)

9. Methionine synthase (METS), EC 2.1.1.13
   5-Methyltetrahydrofolate + L-Homocysteine -> H+ + L-Methionine + 5,6,7,8-Tetrahydrofolate  (cytosol)
   Genes: J3U91_RS08890 [WP_002819572_1]

10. Methionine adenosyltransferase (METAT), EC 2.5.1.6
   ATP + H2O + L-Methionine -> S-Adenosyl-L-methionine + Phosphate + Diphosphate  (cytosol)
   Genes: metK [WP_002816583_1]

11. Methionine oxidation (spontaneous) (METOX1s)
   Hydrogen peroxide + L-Methionine -> H2O + L-Methionine Sulfoxide  (cytosol)
   Genes: none (spontaneous)

12. L-methionine-S-oxide reductase (METSOXR1), EC 1.8.4.14
   L-Methionine Sulfoxide + Reduced thioredoxin -> H2O + L-Methionine + Oxidized thioredoxin  (cytosol)
   Genes: msrB [WP_002817626_1]

13. Methionine oxidation 2 (spontaneous) (METOX2s)
   Hydrogen peroxide + L-Methionine -> H2O + L-methionine-R-sulfoxide  (cytosol)
   Genes: none (spontaneous)

14. L-methionine-R-sulfoxide reductase (METSOXR2), EC 1.8.4.14
   L-methionine-R-sulfoxide + Reduced thioredoxin -> H2O + L-Methionine + Oxidized thioredoxin  (cytosol)
   Genes: msrB [WP_002817626_1]

15. Metb1 (METB1), EC 2.5.1.48
   L-Cysteine + O Acetyl L homoserine -> Acetate + L-Cystathionine + H+  (cytosol)
   Genes: WP_002816880.1

16. Cystathionine g lyase (CYSTGL), EC 4.4.1.1
   L-Cystathionine + H2O -> 2-Oxobutanoate + L-Cysteine + Ammonium  (cytosol)
   Genes: WP_002816880.1

17. O-succinylhomoserine lyase (L-cysteine) (SHSL1), EC 2.5.1.48
   L-Cysteine + O-Succinyl-L-homoserine -> L-Cystathionine + H+ + Succinate  (cytosol)
   Genes: WP_002816880.1

18. Cystathionine b-lyase (CYSTL), EC 4.4.1.8
   L-Cystathionine + H2O -> L-Homocysteine + Ammonium + Pyruvate  (cytosol)
   Genes: J3U91_RS06550 [WP_002818646_1]

19. Homoserine O-succinyltransferase (HSST), EC 2.3.1.46
   L-Homoserine + Succinyl-CoA -> Coenzyme A + O-Succinyl-L-homoserine  (cytosol)
   Genes: J3U91_RS06545 [WP_002818647_1]

20. O-succinylhomoserine lyase (H2S) (SHSL2r), EC 2.5.1.48
   Hydrogen sulfide + O-Succinyl-L-homoserine -> H+ + L-Homocysteine + Succinate  (cytosol)
   Genes: WP_002816880.1 or WP_011677388.1

21. O succinylhomoserine lyase  elimination   reversible (SHSL4r), EC 4.2.99.9
   H2O + O-Succinyl-L-homoserine -> 2-Oxobutanoate + H+ + Ammonium + Succinate  (cytosol)
   Genes: WP_002816880.1